Pathway: Wnt signaling pathway
Species: Heterocephalus glaber
Database: Rat Genome Database Pathway Ontology annotations
Description: The secreted glycoproteins of the Wnt family regulate a wide spectrum of developmental processes and they are also playing important roles in the adult organism. Deregulation of Wnt cascades has oncogenic effects and is responsible for tumorigenesis in adults.
Identifier: PW:0000008
Parent terms: is a signaling pathway pertinent to development; is a glycoprotein signaling pathway
Child terms with annotated genes: Wnt signaling, canonical pathway (76); Wnt signaling, non-canonical pathway (42); altered Wnt signaling pathway (8)
Evidence codes: ISO sequence orthology

Genes annotated directly (3):
- Cdk15 (cyclin dependent kinase 15): ISO PMID:23095888
- Wnt1 (Wnt family member 1): ISO PMID:9353119
- Wnt10a (Wnt family member 10A): ISO; ISO PMID:17286598

Genes annotated directly: ISO (30):
- Dvl1 (dishevelled segment polarity protein 1)
- Dvl2 (dishevelled segment polarity protein 2)
- Dvl3 (dishevelled segment polarity protein 3)
- Fzd1 (frizzled class receptor 1)
- Fzd10 (frizzled class receptor 10)
- Fzd2 (frizzled class receptor 2)
- Fzd3 (frizzled class receptor 3)
- Fzd4 (frizzled class receptor 4)
- Fzd5 (frizzled class receptor 5)
- Fzd6 (frizzled class receptor 6)
- Fzd7 (frizzled class receptor 7)
- Fzd8 (frizzled class receptor 8)
- Fzd9 (frizzled class receptor 9)
- Wnt10b (Wnt family member 10B)
- Wnt11 (Wnt family member 11)
- Wnt16 (Wnt family member 16)
- Wnt2 (Wnt family member 2)
- Wnt2b (Wnt family member 2B)
- Wnt3 (Wnt family member 3)
- Wnt3a (Wnt family member 3A)
- Wnt4 (Wnt family member 4)
- Wnt5a (Wnt family member 5A)
- Wnt5b (Wnt family member 5B)
- Wnt6 (Wnt family member 6)
- Wnt7a (Wnt family member 7A)
- Wnt7b (Wnt family member 7B)
- Wnt8a (Wnt family member 8A)
- Wnt8b (Wnt family member 8B)
- Wnt9a (Wnt family member 9A)
- Wnt9b (Wnt family member 9B)

Further genes annotated to more specific terms (80):
Apc, Arrb2, Axin1, Axin2, Btrc, Camk2a, Cav1, Cdc42, Celsr1, Chd7, Crebbp, Csnk1a1, Csnk1g1, Cthrc1, Ctnnb1, Cul3, Daam1, Dkk1, Dkk2, Dkk4, Flna, Frzb, Gsk3a, Gsk3b, Klhl12,
Kremen1, Kremen2, Lef1, Lgr4, Lgr5, LOC101699407, Lrp5, Lrp6, Map3k1, Map3k7, Mapk10, Mapk8, Mapk9, Ndp, Nfatc2, Nkd2, Nlk, Pi4k2a, Pip5k1b, Porcn, Pparg, Ppp2r5a, Prickle1, Prkcz, Ptk7,
Rac1, Ranbp3, Rhoa, Rnf43, Rock1, Ror2, Rspo1, Rspo2, Rspo3, Scrib, Setdb1, Sfrp1, Sfrp2, Sfrp4, Sfrp5, Smarca4, Sost, Sostdc1, Tab1, Tab2, Tcf7, Tcf7l1, Tcf7l2, Tmem67, Tsc2,
Vangl2, Wif1, Wls, Yes1, Znrf3
